A KEGG organism pathway
Organism: Celeribacter ethanolicus (Prokaryotes > Bacteria > Alphaproteobacteria > Celeribacter)
Genes are placed on KEGG's reference pathway by orthology. The organism may not use every step.

Reaction sequence 1 (genes listed for only part of it)
(1) Nitrate => Nitrite. Reaction R00791 or R00794 or R00796 or R00798. No gene is listed for this step.
(2) Nitrite => Ammonia. Ammonia + 3 NAD+ + 2 H2O <=> Nitrite + 3 NADH + 3 H+ (R00787, EC 1.7.1.4). Catalysed by nitrite reductase [NAD(P)H] small subunit: nirD (CEW89_16430); nitrite reductase [NAD(P)H] large subunit: CEW89_15980, CEW89_16425. Alternatively: Ammonia + 3 NADP+ + 2 H2O <=> Nitrite + 3 NADPH + 3 H+ (R00789, EC 1.7.1.4). Catalysed by nitrite reductase [NAD(P)H] small subunit: nirD; nitrite reductase [NAD(P)H] large subunit: CEW89_15980, CEW89_16425.

Further reactions
- Ammonia => L-Glutamine. ATP + L-Glutamate + Ammonia <=> ADP + Orthophosphate + L-Glutamine (R00253, EC 6.3.1.2). Catalysed by glutamine synthetase: CEW89_04105, glnA (CEW89_06600), CEW89_08025, CEW89_08035, glnT (CEW89_17265).
- L-Glutamate <=> Ammonia. L-Glutamate + NAD+ + H2O <=> 2-Oxoglutarate + Ammonia + NADH + H+ (R00243, EC 1.4.1.3). Catalysed by glutamate dehydrogenase (NAD(P)+): CEW89_03545.
- L-Glutamate <=> Ammonia. L-Glutamate + NADP+ + H2O <=> 2-Oxoglutarate + Ammonia + NADPH + H+ (R00248, EC 1.4.1.13, 1.4.1.3). Catalysed by glutamate dehydrogenase (NAD(P)+): CEW89_03545; glutamate synthase (NADPH) large chain: CEW89_12515; glutamate synthase (NADPH) small chain: CEW89_00815, CEW89_12520.
- L-Glutamine => L-Glutamate. 2 L-Glutamate + NADP+ <=> L-Glutamine + 2-Oxoglutarate + NADPH + H+ (R00114, EC 1.4.1.13). Catalysed by glutamate synthase (NADPH) large chain: CEW89_12515; glutamate synthase (NADPH) small chain: CEW89_00815, CEW89_12520.
- CO2 => HCO3-. HCO3- + H+ <=> CO2 + H2O (R10092, EC 4.2.1.1). Catalysed by carbonic anhydrase: CEW89_14315.
- HCO3- + Cyanate => Carbamate. Cyanate + H+ + HCO3- <=> CO2 + Carbamate (R03546, EC 4.2.1.104). Catalysed by cyanate lyase: cynS (CEW89_00800).

Other genes on the map
- CEW89_15965: nitrate ABC transporter substrate-binding protein [K15576]
- CEW89_15970: nitrate ABC transporter permease [K15577]
- CEW89_15975: nitrate/sulfonate/bicarbonate ABC transporter ATP-binding protein [K15578; EC 7.3.2.4]

Name of this pathway: Nitrogen metabolism - Celeribacter ethanolicus
KEGG pathway ceh00910
Class: Metabolism > Energy metabolism

Modules complete in this genome
- Assimilatory nitrate reduction, nitrate => ammonia (M00531)
